# Protein homeostasis > ubiquitin-proteasome system > ubiquitin-fold protein conjugation > UFM conjugation > UFM-conjugation E2 protein

Organism: Oryza sativa ssp. japonica
Source: MapMan bin assignment (PLAZA 5.0)

Genes assigned to this bin (1):
- LOC4348269 (ubiquitin-fold modifier-conjugating enzyme 1-like)

Identifier: 19.2.2.6.3
Parent bin: Protein homeostasis > ubiquitin-proteasome system > ubiquitin-fold protein conjugation > UFM conjugation
